A KEGG organism pathway
Organism: Sphingomonas rhizophila (Prokaryotes > Bacteria > Alphaproteobacteria > Sphingomonas)
The steps and any description are KEGG's general ones. This genome's genes are matched to them by orthology.

Reaction sequence 1 (genes listed for only part of it):
(1) GTP => Formamidopyrimidine nucleoside triphosphate. GTP + H2O <=> Formamidopyrimidine nucleoside triphosphate (R00428, EC 3.5.4.16). Catalysed by GTP cyclohydrolase IA: folE (H9L12_02605).
(2) Formamidopyrimidine nucleoside triphosphate => 2,5-Diaminopyrimidine nucleoside triphosphate. Formamidopyrimidine nucleoside triphosphate + H2O <=> 2,5-Diaminopyrimidine nucleoside triphosphate + Formate (R05046, EC 3.5.4.16). Catalysed by GTP cyclohydrolase IA: folE.
(3) 2,5-Diaminopyrimidine nucleoside triphosphate <=> 2,5-Diamino-6-(5'-triphosphoryl-3',4'-trihydroxy-2'-oxopentyl)-amino-4-oxopyrimidine (R05048, EC 3.5.4.16). Catalysed by GTP cyclohydrolase IA: folE.
(4) 2,5-Diamino-6-(5'-triphosphoryl-3',4'-trihydroxy-2'-oxopentyl)-amino-4-oxopyrimidine => 7,8-Dihydroneopterin 3'-triphosphate. 7,8-Dihydroneopterin 3'-triphosphate + H2O <=> 2,5-Diamino-6-(5'-triphosphoryl-3',4'-trihydroxy-2'-oxopentyl)-amino-4-oxopyrimidine (R04639, EC 3.5.4.16). Catalysed by GTP cyclohydrolase IA: folE.
(5) 7,8-Dihydroneopterin 3'-triphosphate => Dihydroneopterin phosphate. Reaction R04638. No gene is listed for this step.
(6) Dihydroneopterin phosphate => 7,8-Dihydroneopterin. Reaction R04621. No gene is listed for this step.
(7) 7,8-Dihydroneopterin => 6-(Hydroxymethyl)-7,8-dihydropterin. 7,8-Dihydroneopterin <=> Glycolaldehyde + 6-(Hydroxymethyl)-7,8-dihydropterin (R03504, EC 4.1.2.25). Catalysed by 7,8-dihydroneopterin aldolase/epimerase/oxygenase: H9L12_03025.
(8) 6-(Hydroxymethyl)-7,8-dihydropterin => 6-Hydroxymethyl-7,8-dihydropterin diphosphate. ATP + 6-(Hydroxymethyl)-7,8-dihydropterin <=> AMP + 6-Hydroxymethyl-7,8-dihydropterin diphosphate (R03503, EC 2.7.6.3). Catalysed by 2-amino-4-hydroxy-6-hydroxymethyldihydropteridine diphosphokinase: folK (H9L12_06265).
(9) From the product of step 7: 6-(Hydroxymethyl)-7,8-dihydropterin => Dihydropteroate. 6-(Hydroxymethyl)-7,8-dihydropterin + 4-Aminobenzoate <=> Dihydropteroate + H2O (R03066, EC 2.5.1.15). Catalysed by dihydropteroate synthase: folP (H9L12_03775).
(10) From the product of step 8: 6-Hydroxymethyl-7,8-dihydropterin diphosphate => Dihydropteroate. 6-Hydroxymethyl-7,8-dihydropterin diphosphate + 4-Aminobenzoate <=> Diphosphate + Dihydropteroate (R03067, EC 2.5.1.15). Catalysed by dihydropteroate synthase: folP.
(11) Dihydropteroate => Dihydrofolate. ATP + Dihydropteroate + L-Glutamate <=> ADP + Orthophosphate + Dihydrofolate (R02237, EC 6.3.2.12, 6.3.2.17). Catalysed by dihydrofolate synthase / folylpolyglutamate synthase: H9L12_07495.
(12) Dihydrofolate <=> Tetrahydrofolate. Tetrahydrofolate + NAD+ <=> Dihydrofolate + NADH + H+ (R00936, EC 1.5.1.3). Catalysed by dihydrofolate reductase: H9L12_08455. Alternatively: Tetrahydrofolate + NADP+ <=> Dihydrofolate + NADPH + H+ (R00939, EC 1.5.1.3). Catalysed by dihydrofolate reductase: H9L12_08455.

Reaction sequence 2 (genes listed for only part of it):
(1) GTP => Formamidopyrimidine nucleoside triphosphate. Reaction R00428 (folE), as in step 1 of reaction sequence 1.
(2) Formamidopyrimidine nucleoside triphosphate => 2,5-Diaminopyrimidine nucleoside triphosphate. Reaction R05046 (folE), as in step 2 of reaction sequence 1.
(3) 2,5-Diaminopyrimidine nucleoside triphosphate => 2,5-Diamino-6-(5'-triphosphoryl-3',4'-trihydroxy-2'-oxopentyl)-amino-4-oxopyrimidine. Reaction R05048 (folE), as in step 3 of reaction sequence 1.
(4) 2,5-Diamino-6-(5'-triphosphoryl-3',4'-trihydroxy-2'-oxopentyl)-amino-4-oxopyrimidine => 7,8-Dihydroneopterin 3'-triphosphate. Reaction R04639 (folE), as in step 4 of reaction sequence 1.
(5) 7,8-Dihydroneopterin 3'-triphosphate => 6-Carboxy-5,6,7,8-tetrahydropterin. Reaction R09959. No gene is listed for this step.
(6) 6-Carboxy-5,6,7,8-tetrahydropterin => 7-Carboxy-7-carbaguanine. Reaction R10002. No gene is listed for this step.
(7) 7-Carboxy-7-carbaguanine => 7-Cyano-7-carbaguanine. 2 ATP + Ammonia + 7-Carboxy-7-carbaguanine <=> 2 AMP + 2 Diphosphate + 7-Cyano-7-carbaguanine (R09978, EC 6.3.4.20). Catalysed by 7-cyano-7-deazaguanine synthase: queC (H9L12_06545).
(8) 7-Cyano-7-carbaguanine => 7-Aminomethyl-7-carbaguanine. 7-Aminomethyl-7-carbaguanine + 2 NADP+ <=> 7-Cyano-7-carbaguanine + 2 NADPH + 2 H+ (R07605, EC 1.7.1.13). Catalysed by 7-cyano-7-deazaguanine reductase: queF (H9L12_09195).

Further reactions:
  GTP => 2,5-Diamino-6-(5-phospho-D-ribosylamino)pyrimidin-4(3H)-one. GTP + 4 H2O <=> Formate + 2,5-Diamino-6-(5-phospho-D-ribosylamino)pyrimidin-4(3H)-one + 2 Orthophosphate (R00425, EC 3.5.4.25). Catalysed by GTP cyclohydrolase II: ribA (H9L12_11585); 3,4-dihydroxy 2-butanone 4-phosphate synthase / GTP cyclohydrolase II: ribB (H9L12_01775).
  7,8-Dihydroneopterin => 7,8-Dihydroxanthopterin. 7,8-Dihydroneopterin + Oxygen <=> 7,8-Dihydroxanthopterin + Formate + Glycolaldehyde (R11037, EC 1.13.11.81). Catalysed by 7,8-dihydroneopterin aldolase/epimerase/oxygenase: H9L12_03025.
  7,8-Dihydroneopterin <=> 7,8-Dihydromonapterin (R11073, EC 5.1.99.8). Catalysed by 7,8-dihydroneopterin aldolase/epimerase/oxygenase: H9L12_03025.
  Dihydrofolate <=> Folate. Dihydrofolate + NAD+ <=> Folate + NADH + H+ (R02235, EC 1.5.1.3). Catalysed by dihydrofolate reductase: H9L12_08455.
  Folate => Tetrahydrofolate. Tetrahydrofolate + 2 NAD+ <=> Folate + 2 NADH + 2 H+ (R00937, EC 1.5.1.3). Catalysed by dihydrofolate reductase: H9L12_08455.
  Tetrahydrofolate <=> THF-L-glutamate. ATP + Tetrahydrofolate + L-Glutamate <=> ADP + Orthophosphate + THF-L-glutamate (R00942, EC 6.3.2.17). Catalysed by dihydrofolate synthase / folylpolyglutamate synthase: H9L12_07495.
  Folate => Tetrahydrofolate. Tetrahydrofolate + 2 NADP+ <=> Folate + 2 NADPH + 2 H+ (R00940, EC 1.5.1.3). Catalysed by dihydrofolate reductase: H9L12_08455.
  Dihydrofolate <=> Folate. Dihydrofolate + NADP+ <=> Folate + NADPH + H+ (R02236, EC 1.5.1.3). Catalysed by dihydrofolate reductase: H9L12_08455.
  Tetrahydrobiopterin => 4a-Hydroxytetrahydrobiopterin. L-Phenylalanine + Tetrahydrobiopterin + Oxygen <=> L-Tyrosine + 4a-Hydroxytetrahydrobiopterin (R07211, EC 1.14.16.1). Catalysed by phenylalanine-4-hydroxylase: H9L12_12845.
  4a-Hydroxytetrahydrobiopterin => Dihydrobiopterin. 4a-Hydroxytetrahydrobiopterin <=> Dihydrobiopterin + H2O (R04734, EC 4.2.1.96). Catalysed by 4a-hydroxytetrahydrobiopterin dehydratase: H9L12_12850.
  7,8-Dihydrobiopterin => Tetrahydrobiopterin. Tetrahydrobiopterin + NADP+ <=> 7,8-Dihydrobiopterin + NADPH + H+ (R11765, EC 1.5.1.3). Catalysed by dihydrofolate reductase: H9L12_08455.
  Chorismate => 4-Amino-4-deoxychorismate. Chorismate + L-Glutamine <=> 4-Amino-4-deoxychorismate + L-Glutamate (R01716, EC 2.6.1.85). Catalysed by para-aminobenzoate synthetase component I: pabB (H9L12_13035).
  4-Amino-4-deoxychorismate => 4-Aminobenzoate. 4-Amino-4-deoxychorismate <=> 4-Aminobenzoate + Pyruvate (R05553, EC 4.1.3.38). Catalysed by 4-amino-4-deoxychorismate lyase: H9L12_13040.
  THF-polyglutamate <=> THF-polyglutamate. ATP + THF-polyglutamate(n) + L-Glutamate <=> ADP + Orthophosphate + THF-polyglutamate(n+1) (R04241, EC 6.3.2.17). Catalysed by dihydrofolate synthase / folylpolyglutamate synthase: H9L12_07495.

Name of this pathway: Folate biosynthesis - Sphingomonas rhizophila
KEGG pathway srhi00790
Class: Metabolism > Metabolism of cofactors and vitamins
